A KEGG organism pathway
Organism: Dyella jiangningensis (Prokaryotes > Bacteria > other Gammaproteobacteria > Dyella)
Derived from the reference map by orthology, which does not show that the pathway is active here.

Reaction sequence 1
1) L-Tyrosine <=> 3-(4-Hydroxyphenyl)pyruvate. L-Tyrosine + 2-Oxoglutarate <=> 3-(4-Hydroxyphenyl)pyruvate + L-Glutamate (R00734, EC 2.6.1.1, 2.6.1.57, 2.6.1.9). Catalysed by aspartate aminotransferase: CH75_12485; histidinol-phosphate aminotransferase: CH75_11430; aromatic-amino-acid transaminase: CH75_19045.
2) 3-(4-Hydroxyphenyl)pyruvate => Homogentisate. 3-(4-Hydroxyphenyl)pyruvate + Oxygen <=> Homogentisate + CO2 (R02521, EC 1.13.11.27). Catalysed by 4-hydroxyphenylpyruvate dioxygenase: CH75_00590, CH75_23670.
3) Homogentisate => 4-Maleylacetoacetate. Homogentisate + Oxygen <=> 4-Maleylacetoacetate (R02519, EC 1.13.11.5). Catalysed by homogentisate 1,2-dioxygenase: CH75_00600, CH75_23680.
4) 4-Maleylacetoacetate <=> 4-Fumarylacetoacetate (R03181, EC 5.2.1.2). Catalysed by maleylacetoacetate isomerase: CH75_23885, CH75_00805.
5) 4-Fumarylacetoacetate => Acetoacetate + Fumarate. Acetoacetate + Fumarate <=> 4-Fumarylacetoacetate + H2O (R01364, EC 3.7.1.2). Catalysed by fumarylacetoacetate (FAA) hydrolase: CH75_00605, CH75_23685.

Further reactions
* 3-Fumarylpyruvate => Pyruvate + Fumarate. 3-Fumarylpyruvate + H2O <=> Fumarate + Pyruvate (R01085, EC 3.7.1.20). Catalysed by fumarylpyruvate hydrolase: CH75_00250, CH75_23335.
* Succinate semialdehyde => Succinate. Succinate semialdehyde + NAD+ + H2O <=> Succinate + NADH + H+ (R00713, EC 1.2.1.16). Catalysed by succinate-semialdehyde dehydrogenase / glutarate-semialdehyde dehydrogenase: gabD (CH75_09650).
* Succinate semialdehyde => Succinate. Succinate semialdehyde + NADP+ + H2O <=> Succinate + NADPH + H+ (R00714, EC 1.2.1.16, 1.2.1.79). Catalysed by succinate-semialdehyde dehydrogenase / glutarate-semialdehyde dehydrogenase: gabD.
* 3,4-Dihydroxyphenylethyleneglycol <=> 3,4-Dihydroxymandelaldehyde. 3,4-Dihydroxyphenylethyleneglycol + NAD+ <=> 3,4-Dihydroxymandelaldehyde + NADH + H+ (R04880, EC 1.1.1.1). Catalysed by S-(hydroxymethyl)glutathione dehydrogenase / alcohol dehydrogenase: CH75_05780; alcohol dehydrogenase, propanol-preferring: CH75_15010, CH75_13260.

This pathway is Tyrosine metabolism - Dyella jiangningensis.
KEGG pathway dji00350
Class: Metabolism > Amino acid metabolism

Modules complete in this genome
* Tyrosine degradation, tyrosine => homogentisate (M00044)
